Organism: Corynebacterium tapiri. Proteins placed by automatic annotation (unreviewed entries).

Sub-pathway: acetyl-CoA from acetate
Step 1 of 2: acetate kinase (EC 2.7.2.1). Genes: ackA (FHE74_09130, A0A5C4U2U9)
  acetate + ATP = acetyl phosphate + ADP [RHEA:11352]

Pathway: acetyl-CoA biosynthesis (metabolic intermediate biosynthesis) in Corynebacterium tapiri.
